UDP-N-acetyl-alpha-D-glucosamine biosynthesis in Afipia broomeae ATCC 49717

Class: Nucleotide-sugar biosynthesis. Proteins placed by automatic annotation (unreviewed entries).

Sub-pathway: UDP-N-acetyl-alpha-D-glucosamine from N-acetyl-alpha-D-glucosamine 1-phosphate
Step 1 of 1: UDP-N-acetylglucosamine diphosphorylase (EC 2.7.7.23); glucosamine-1-phosphate N-acetyltransferase (EC 2.3.1.157). Genes: glmU (HMPREF9695_01904, K8PBD1)
  N-acetyl-alpha-D-glucosamine 1-phosphate + UTP + H(+) = UDP-N-acetyl-alpha-D-glucosamine + diphosphate [RHEA:13509]
  alpha-D-glucosamine 1-phosphate + acetyl-CoA = N-acetyl-alpha-D-glucosamine 1-phosphate + CoA + H(+) [RHEA:13725]
